Pinene, camphor and geraniol degradation - Idiomarina abyssalis
KEGG pathway iab00907
Organism: Idiomarina abyssalis (Prokaryotes > Bacteria > other Gammaproteobacteria > Idiomarina)
Derived from the reference map by orthology, which does not show that the pathway is active here.
Only part of this genome's gene assignments is listed here.
Class: Metabolism > Metabolism of terpenoids and polyketides

## Reactions
3-Hydroxy-3-(4-methylpent-3-en-1-yl)glutaryl-CoA => 7-Methyl-3-oxo-6-octenoyl-CoA. 3-Hydroxy-3-(4-methylpent-3-en-1-yl)glutaryl-CoA <=> 7-Methyl-3-oxo-6-octenoyl-CoA + Acetate (R08090, EC 4.1.3.4). Catalysed by hydroxymethylglutaryl-CoA lyase: K5X84_07575.
7-Methyl-3-oxo-6-octenoyl-CoA => 5-Methylhex-4-enoyl-CoA. 7-Methyl-3-oxo-6-octenoyl-CoA + CoA <=> 5-Methylhex-4-enoyl-CoA + Acetyl-CoA (R08091, EC 2.3.1.16). Catalysed by acetyl-CoA acyltransferase: fadA (K5X84_00050), fadI (K5X84_04205).
(2E)-5-Methylhexa-2,4-dienoyl-CoA => 3-Hydroxy-5-methylhex-4-enoyl-CoA. (2E)-5-Methylhexa-2,4-dienoyl-CoA + H2O <=> 3-Hydroxy-5-methylhex-4-enoyl-CoA (R08093, EC 4.2.1.17). Catalysed by 3-hydroxyacyl-CoA dehydrogenase / enoyl-CoA hydratase / 3-hydroxybutyryl-CoA epimerase: fadJ (K5X84_04210); 3-hydroxyacyl-CoA dehydrogenase / enoyl-CoA hydratase / 3-hydroxybutyryl-CoA epimerase / enoyl-CoA isomerase: fadB (K5X84_00055).
3-Hydroxy-5-methylhex-4-enoyl-CoA => 5-Methyl-3-oxo-4-hexenoyl-CoA. 3-Hydroxy-5-methylhex-4-enoyl-CoA + NAD+ <=> 5-Methyl-3-oxo-4-hexenoyl-CoA + NADH + H+ (R08094, EC 1.1.1.35). Catalysed by 3-hydroxyacyl-CoA dehydrogenase / enoyl-CoA hydratase / 3-hydroxybutyryl-CoA epimerase: fadJ; 3-hydroxyacyl-CoA dehydrogenase / enoyl-CoA hydratase / 3-hydroxybutyryl-CoA epimerase / enoyl-CoA isomerase: fadB.
5-Methyl-3-oxo-4-hexenoyl-CoA => 3-Methylcrotonyl-CoA. 5-Methyl-3-oxo-4-hexenoyl-CoA + CoA <=> 3-Methylcrotonyl-CoA + Acetyl-CoA (R08095, EC 2.3.1.16). Catalysed by acetyl-CoA acyltransferase: fadA, fadI.
cis-2-Methyl-5-isopropylhexa-2,5-dienoyl-CoA => 3-Hydroxy-2,6-dimethyl-5-methylene-heptanoyl-CoA. cis-2-Methyl-5-isopropylhexa-2,5-dienoyl-CoA + H2O <=> 3-Hydroxy-2,6-dimethyl-5-methylene-heptanoyl-CoA (R06411, EC 4.2.1.17). Catalysed by 3-hydroxyacyl-CoA dehydrogenase / enoyl-CoA hydratase / 3-hydroxybutyryl-CoA epimerase: fadJ; 3-hydroxyacyl-CoA dehydrogenase / enoyl-CoA hydratase / 3-hydroxybutyryl-CoA epimerase / enoyl-CoA isomerase: fadB.
trans-2-Methyl-5-isopropylhexa-2,5-dienoyl-CoA => 3-Hydroxy-2,6-dimethyl-5-methylene-heptanoyl-CoA. trans-2-Methyl-5-isopropylhexa-2,5-dienoyl-CoA + H2O <=> 3-Hydroxy-2,6-dimethyl-5-methylene-heptanoyl-CoA (R06412, EC 4.2.1.17). Catalysed by 3-hydroxyacyl-CoA dehydrogenase / enoyl-CoA hydratase / 3-hydroxybutyryl-CoA epimerase: fadJ; 3-hydroxyacyl-CoA dehydrogenase / enoyl-CoA hydratase / 3-hydroxybutyryl-CoA epimerase / enoyl-CoA isomerase: fadB.
